Organism: Homo sapiens
Evidence: text mining, prediction, high-throughput screens or automatic expansion of pathway diagrams; not curated as such by hand

Text-mined or predicted regulation:
1. CDK2 (Cyclin-dependent kinase 2) acts on [this gene product] [NetworKIN; PMID 17570479]
2. GSK3B (Glycogen synthase kinase-3 beta) acts on [this gene product] [NetworKIN; PMID 17570479]
3. MAP2K6 (Dual specificity mitogen-activated protein kinase kinase 6) acts on [this gene product] [Sparser; PMID 31523197]
4. MAPK10 (Mitogen-activated protein kinase 10) acts on [this gene product] [NetworKIN; PMID 17570479]
5. MAPK8 (Mitogen-activated protein kinase 8) acts on [this gene product] [NetworKIN; PMID 17570479]
6. MAPK9 (Mitogen-activated protein kinase 9) acts on [this gene product] [NetworKIN; PMID 17570479]
7. PRKCB (Protein kinase C beta type) acts on [this gene product] [NetworKIN; PMID 17570479]
8. PRKDC (DNA-dependent protein kinase catalytic subunit) acts on [this gene product] [NetworKIN; PMID 17570479]
9. SYK (Tyrosine-protein kinase SYK) acts on [this gene product] [REACH; PMID 26096845]
10. TNF (Tumor necrosis factor) acts on [this gene product] [REACH; PMID 25746230]
11. E2F4 (Transcription factor E2F4) regulates transcription of [this gene product] [HTRIdb, PAZAR, DoRothEA confidence D; PMID 17531812]
12. WT1 (Wilms tumor protein) induces transcription of [this gene product] [ExTRI; PMID 8956998]
13. Transcription factors without a cited paper, each regulates transcription of [this gene product]: ARID3A, ATF3, MAFG, PKNOX1, RFX5, TERF1, TFDP1, ZNF384 [ReMap, DoRothEA confidence D]; CEBPA, FOS [JASPAR, PAZAR, DoRothEA confidence C]; CEBPG [JASPAR, ReMap, DoRothEA confidence C]; CTCF, E2F1, EGR1, ESR1, ETS1, FOXA1, GATA3, HNF4A, SPI1, STAT1, ZNF263 [PAZAR, DoRothEA confidence D]; GATA2, TFAP2C [ENCODE-proximal, PAZAR, DoRothEA confidence D]; NFE2, NFE2L2 [HOCOMOCO, ReMap, DoRothEA confidence C]; PBX3, ZEB2 [ARACNe-GTEx, ReMap, DoRothEA confidence C]
14. Phosphorylation at Ser280 by MAPK14 [KEA; PMID 17570479]
15. Phosphorylation at Thr521 by MAPK14 [KEA; PMID 17570479]
16. Phosphorylation at Ser696 by TNF [REACH; PMID 25746230]; GSK3B [KEA; PMID 17570479]; MAPK10 [KEA; PMID 17570479]
17. Phosphorylation at Ser768 by MAP2K6 [Sparser; PMID 31523197]
18. Phosphorylation at Ser787 by TNF [REACH; PMID 25746230]; MAP2K6 [Sparser; PMID 31523197]; MAPK9 [KEA; PMID 17570479]
19. Phosphorylation at Ser941 by GSK3B [KEA; PMID 17570479]; PRKCB [KEA; PMID 17570479]
20. Phosphorylation at Tyr1001 by SYK [REACH; PMID 26096845]
21. Phosphorylation at Ser1073 by PRKDC [KEA; PMID 17570479]

Target: MAP4
Identifier: P27816
Protein name: Microtubule-associated protein 4